EMBL GEMs Agrobacterium albertimagni AOL15: Exchange and demand reactions
Organism: Agrobacterium albertimagni AOL15
174 reactions.

Boundary reactions, extracellular space, both ways: D-Glucose; H2O; 2',3'-Cyclic AMP; 2',3'-Cyclic CMP; 2',3'-Cyclic GMP; 2',3'-Cyclic UMP; H+; 2-Phosphoglycolate; 3,4-Dihydroxy-trans-cinnamate; L-Leucine; 3'-AMP; 3'-cmp; 3'-GMP; 3-Methylbutanoic acid; 3'-UMP; 4-Hydroxybenzaldehyde; 4-Hydroxybenzoate; L-Alanine; Chloride; Dextrin; L-Arabinose; L Arabinitol; Acetaldehyde; Acetate; Phosphate; Ammonium; Agmatine; L-Malate; D-Alanine; L-Glutamine; Glycine; L-Threonine; Cys-Gly; Maltose; Maltotriose; N-Acetyl-D-glucosamine(anhydrous)N-Acetylmuramic acid; D Arabinose; Fe3+; L-Lysine; L-Aspartate; Arsenite; Arsenate; Potassium; L-Proline; Methanol; Butanol; Butanesulfonate; Butyrate (n-C4:0); Benzaldehyde; Benzoate; Calcium; Choline sulfate; Magnesium; Mn2+; Co2+; Zinc; Succinate; Formate; Oxalate; CO2; Coniferol; Cu2+; Cu+; O2; L-Glutamate; Decanoate (n-C10:0); Dihydroxyacetone; D-Lactate; Dimethyl sulfide; Dimethyl sulfoxide; 1-deoxy-D-xylulose; Phosphoethanolamine KDO(2)-lipid (A); Ethanesulfonate; Ethanol; H2; Fe2+; Enterochelin; Fe-enterobactin; D-Fructose; Fructoselysine; Fumarate; Sn-Glycero-3-phosphocholine; Sn-Glycero-3-phospho-1-inositol; Glycerophosphoserine; D-Galactose; L-Galactonate; D-Galactonate; D Galactarate; D-Galactarate; Reduced glutathione; D-Gluconate; D-Glucuronate; Beta-1,3/1,4-glucan (Barley, n=6, Glc beta1->3,4 Glc); Beta-1,3/1,4-glucan (Barley, n=4, Glc beta1->3,4 Glc); Glycerol 3-phosphate; Glycine betaine; Glycerol 2-phosphate; Glycerol; 4-Amino-4-deoxy-L-arabinose modified core oligosaccharide lipid A (G. metallireducens, variant 1); Guanosine; Oxidized glutathione; Hydrogen peroxide; Guanine; Hydrogen sulfide; L-Histidine; 4-Hydroxyphenylacetate; Hypoxanthine; Taurine; L-Isoleucine; Myo-Inositol; Isethionic acid; KDO(2)-lipid IV(A); Alpha L Arabinan; Lactose; Laminaribiose; D-Malate; Maltoheptaose; Maltotetraose; Mannotetraose; Two linked disacharide pentapeptide murein units (uncrosslinked, middle of chain); Two disacharide linked murein units, pentapeptide crosslinked tetrapeptide (A2pm->D-ala) (middle of chain); Three disacharide linked murein units (pentapeptide crosslinked tetrapeptide (A2pm->D-ala) tetrapeptide corsslinked tetrapeptide (A2pm->D-ala)) (middle of chain); Two disacharide linked murein units, tetrapeptide corsslinked tetrapeptide (A2pm->D-ala) (middle of chain); Three disacharide linked murein units (tetrapeptide crosslinked tetrapeptide (A2pm->D-ala) & tetrapeptide corsslinked tetrapeptide (A2pm->D-ala)) (middle of chain); Two linked disacharide pentapeptide and tetrapeptide murein units (uncrosslinked, middle of chain); Two linked disacharide tetrapeptide murein units (uncrosslinked, middle of chain); Two linked disacharide tetrapeptide and tripeptide murein units (uncrosslinked, middle of chain); Two linked disacharide pentapeptide and tripeptide murein units (uncrosslinked, middle of chain); Melibiose; L-Methionine; Molybdate; Methanesulfonate; Nitrite; Nitrate; Nitric oxide; Oxaloacetate; Octanoate (n-C8:0); Orotate; Phthiocerol dimycocerosate A (Mtb); Propionate (n-C3:0); L-Prolinylglycine; Putrescine; Pyruvate; Sulfate; L-Valine; Raffinose; Ribitol; Spermidine; Urea; D-Ribose.

Boundary reactions, extracellular space, both ways: L-Rhamnose; Salmochelin-S4-Fe-III; Salmochelin-S4; D-Sorbitol; Shikimate; Sulfite; Sulfur; Sulfoacetate; D-tartrate; Thiamin; Toluene; Trehalose; Thiosulfate; Xylan (4 backbone units, 1 glcur side chain); Xylotriose; D-Xylose; Xylobiose.

Boundary reactions, cytosol, leaves the system: 2-Octaprenyl-6-hydroxyphenol; 4-Hydroxy-benzyl alcohol; 5'-deoxyribose; Heme O; Lipoate (protein bound); Molybdate; Siroheme.